One subsystem of EMBL GEMs Enterococcus columbae DSM 7374 ATCC 51263, a genome-scale metabolic model of Enterococcus columbae DSM 7374 ATCC 51263: 9 reactions.
The model file names no subsystems; reactions are grouped by the subsystem or pathway that their identifiers have in BiGG, VMH, KEGG or MetaCyc, so a group may be only a fragment of its pathway.

1. FASm220
   3 H+ + (S)-Methylmalonyl-CoA + 2 NADPH + Arachidic acid -> CO2 + CoA + H2O + 2 NADP+ + Methyl behenic acid  (cytosol)

2. FASm240
   3 H+ + (S)-Methylmalonyl-CoA + 2 NADPH + Methyl behenic acid -> CO2 + CoA + H2O + 2 NADP+ + Dimethyl lignoceric acid  (cytosol)

3. FASm260
   3 H+ + (S)-Methylmalonyl-CoA + 2 NADPH + Dimethyl lignoceric acid -> CO2 + CoA + H2O + 2 NADP+ + Tri-methyl hexacosanoate  (cytosol)

4. FASm280
   3 H+ + (S)-Methylmalonyl-CoA + 2 NADPH + Tri-methyl hexacosanoate -> CO2 + CoA + H2O + 2 NADP+ + Tetra-methyl octacosanoate  (cytosol)

5. PDIMAS
   2 H+ + 2 Tetra-methyl octacosanoate + Phthiocerol A -> 2 H2O + Phthiocerol dimycocerosate A (Mtb)  (cytosol)

6. PREPTHS
   14 H+ + 2 Malonyl-CoA + 2 (S)-Methylmalonyl-CoA + 10 NADPH + Eicosanoyl-ACP (n-C20:0) -> 2 CO2 + 4 CoA + 5 H2O + 10 NADP+ + Phthiocerol precursor bound ACP  (cytosol)

7. PREPHACPH
   H2O + Phthiocerol precursor bound ACP -> Acyl carrier protein + H+ + Phthiocerol precursor  (cytosol)

8. PHTHDLS
   H+ + Phthiocerol precursor -> CO2 + Phthiodolone  (cytosol)

9. PHTHS
   S-Adenosyl-L-methionine + NADPH + Phthiodolone -> S-Adenosyl-L-homocysteine + NADP+ + Phthiocerol A  (cytosol)

Subsystem: Membrane Metabolism